(S)-3-hydroxy-3-methylglutaryl-CoA degradation in Aspergillus eucalypticola CBS 122712

Class: Metabolic intermediate metabolism. Proteins placed by automatic annotation (unreviewed entries).

Sub-pathway: acetoacetate from (S)-3-hydroxy-3-methylglutaryl-CoA
Step 1 of 1: hydroxymethylglutaryl-CoA lyase (EC 4.1.3.4). Genes: BO83DRAFT_452986 (A0A317UYA9)
  (3S)-3-hydroxy-3-methylglutaryl-CoA = acetoacetate + acetyl-CoA [RHEA:24404]

Not placed at a step:
Other members. Genes: BO83DRAFT_399252 (A0A317VFV5)
